AGORA2 Raoultella ornithinolytica ornithinolytica strain S12: Transport, periplasmatic (part 1 of 2)
Organism: Raoultella ornithinolytica ornithinolytica strain S12
400 reactions.

- (S)-propane-1,2-diol [extracellular space] <-> (S)-propane-1,2-diol [periplasm]. (S)-propane-1,2-diol diffusion extracellular to periplasm, no gene assigned.
- (S)-propane-1,2-diol [periplasm] <-> (S)-propane-1,2-diol [cytosol]. S-Propane-1,2-diol facilitated transport, periplasmatic, no gene assigned.
- 1,5-Diaminopentane [extracellular space] <-> 1,5-Diaminopentane [periplasm]. 1,5-Diaminopentane diffusion extracellular to periplasm, no gene assigned.
- 1,5-Diaminopentane [cytosol] + H+ [periplasm] + L-lysine [periplasm] <-> 1,5-Diaminopentane [periplasm] + H+ [cytosol] + L-lysine [cytosol]. Lysine/Cadaverine antiporter, periplasmatic, no gene assigned.
- H+ [periplasm] + L-lysine [periplasm] <-> H+ [cytosol] + L-lysine [cytosol]. L-lysine reversible transport via proton symport, periplasmatic, no gene assigned.
- H+ [periplasm] + L-lysine [cytosol] -> H+ [cytosol] + L-lysine [periplasm]. L-lysine transport out via proton antiport (cytoplasm to extracellular), periplasmatic, no gene assigned.
- L-lysine [extracellular space] <-> L-lysine [periplasm]. L-lysine diffusion extracellular to periplasm, no gene assigned.
- ATP [cytosol] + H2O [cytosol] + L-lysine [periplasm] -> ADP [cytosol] + H+ [cytosol] + L-lysine [cytosol] + phosphate [cytosol]. L-lysine transport via ABC system, periplasmatic (EC 3.6.3.21), no gene assigned.
- meso-2,6-Diaminoheptanedioate [extracellular space] <-> meso-2,6-Diaminoheptanedioate [periplasm]. meso-2,6-Diaminoheptanedioate diffusion extracellular to periplasm, no gene assigned.
- meso-2,6-Diaminoheptanedioate [periplasm] + H+ [periplasm] <-> meso-2,6-Diaminoheptanedioate [cytosol] + H+ [cytosol]. meso-2,6-Diaminoheptanedioate transport via proton symport, reversible, periplasmatic, no gene assigned.
- 2-Hydroxyphenylacetate [extracellular space] <-> 2-Hydroxyphenylacetate [periplasm]. 2-Hydroxyphenylacetate diffusion extracellular to periplasm, no gene assigned.
- 2-Hydroxyphenylacetate [periplasm] + H+ [periplasm] <-> 2-Hydroxyphenylacetate [cytosol] + H+ [cytosol]. 2-Hydroxyphenylacetate transport in via proton symport reversible, periplasmatic, no gene assigned.
- (3,4-dihydroxyphenyl)acetate [extracellular space] <-> (3,4-dihydroxyphenyl)acetate [periplasm]. (3,4-dihydroxyphenyl)acetate diffusion extracellular to periplasm, no gene assigned.
- (3,4-dihydroxyphenyl)acetate [periplasm] + H+ [periplasm] <-> (3,4-dihydroxyphenyl)acetate [cytosol] + H+ [cytosol]. (3,4-dihydroxyphenyl)acetate transport in via proton symport reversible, periplasmatic, no gene assigned.
- 3-Hydroxyphenylacetate [extracellular space] <-> 3-Hydroxyphenylacetate [periplasm]. 3-Hydroxyphenylacetate diffusion extracellular to periplasm, no gene assigned.
- 3-Hydroxyphenylacetate [periplasm] + H+ [periplasm] <-> 3-Hydroxyphenylacetate [cytosol] + H+ [cytosol]. 3-Hydroxyphenylacetate transport in via proton symport reversible, periplasmatic, no gene assigned.
- Acetaldehyde [extracellular space] <-> Acetaldehyde [periplasm]. acetaldehyde diffusion extracellular to periplasm, no gene assigned.
- Acetaldehyde [periplasm] <-> Acetaldehyde [cytosol]. Acetaldehyde Reversible Transport, periplasmatic, no gene assigned.
- N-acetyl-D-glucosamine [extracellular space] <-> N-acetyl-D-glucosamine [periplasm]. N-acetyl-D-glucosamine diffusion extracellular to periplasm, no gene assigned.
- N-acetyl-D-glucosamine [periplasm] + Phosphoenolpyruvate [cytosol] -> N-acetyl-D-glucosamine 6-phosphate(2-) [cytosol] + Pyruvate [cytosol]. N-Acetyl-D-glucosamine transport via PEP:Pyr PTS, periplasmatic, no gene assigned.
- (R)-Acetoin [extracellular space] <-> (R)-Acetoin [periplasm]. (R)-Acetoin diffusion extracellular to periplasm, no gene assigned.
- (R)-Acetoin [periplasm] <-> (R)-Acetoin [cytosol]. R acetoin diffusion, periplasmatic, no gene assigned.
- Acetate [extracellular space] <-> Acetate [periplasm]. acetate diffusion extracellular to periplasm, no gene assigned.
- Acetate [periplasm] <-> Acetate [cytosol]. acetate transporter, periplasmatic, no gene assigned.
- Adenosine [extracellular space] <-> Adenosine [periplasm]. Adenosine diffusion extracellular to periplasm, no gene assigned.
- Adenosine [periplasm] + H+ [periplasm] <-> Adenosine [cytosol] + H+ [cytosol]. Adenosine Transport Cnt3, periplasmatic, no gene assigned.
- Adenosylcobalamin [extracellular space] <-> Adenosylcobalamin [periplasm]. Adenosylcobalamin diffusion extracellular to periplasm, no gene assigned.
- Adenosylcobalamin [periplasm] + ATP [cytosol] + H2O [cytosol] -> Adenosylcobalamin [cytosol] + ADP [cytosol] + H+ [cytosol] + phosphate [cytosol]. Adenosylcobalamin transport via ABC system, periplasmatic, no gene assigned.
- 2-Oxoglutarate [extracellular space] <-> 2-Oxoglutarate [periplasm]. 2-Oxoglutarate diffusion extracellular to periplasm, no gene assigned.
- 2-Oxoglutarate [periplasm] + H+ [periplasm] <-> 2-Oxoglutarate [cytosol] + H+ [cytosol]. 2-oxoglutarate reversible transport via symport, periplasmatic, no gene assigned.
- L-alanyl-L-aspartate [extracellular space] <-> L-alanyl-L-aspartate [periplasm]. L-alanyl-L-aspartate diffusion extracellular to periplasm, no gene assigned.
- L-alanyl-L-aspartate [periplasm] + ATP [cytosol] + H2O [cytosol] -> ADP [cytosol] + L-alanyl-L-aspartate [cytosol] + H+ [cytosol] + phosphate [cytosol]. L-alanyl-L-aspartate transport via ABC system, periplasmatic, no gene assigned.
- L-alanyl-L-glutamine [extracellular space] <-> L-alanyl-L-glutamine [periplasm]. L-alanyl-L-glutamine diffusion extracellular to periplasm, no gene assigned.
- L-alanyl-L-glutamine [periplasm] + ATP [cytosol] + H2O [cytosol] -> ADP [cytosol] + L-alanyl-L-glutamine [cytosol] + H+ [cytosol] + phosphate [cytosol]. L-alanyl-L-glutamine transport via ABC system, periplasmatic, no gene assigned.
- L-alanyl-L-glutamate [extracellular space] <-> L-alanyl-L-glutamate [periplasm]. L-alanyl-L-glutamate diffusion extracellular to periplasm, no gene assigned.
- L-alanyl-L-glutamate [periplasm] + ATP [cytosol] + H2O [cytosol] -> ADP [cytosol] + L-alanyl-L-glutamate [cytosol] + H+ [cytosol] + phosphate [cytosol]. L-alanyl-L-glutamate transport via ABC system, periplasmatic, no gene assigned.
- L-alanylglycine [extracellular space] <-> L-alanylglycine [periplasm]. L-alanylglycine diffusion extracellular to periplasm, no gene assigned.
- L-alanylglycine [periplasm] + ATP [cytosol] + H2O [cytosol] -> ADP [cytosol] + L-alanylglycine [cytosol] + H+ [cytosol] + phosphate [cytosol]. L-alanylglycine transport via ABC system, periplasmatic, no gene assigned.
- L-alanyl-L-histidine [extracellular space] <-> L-alanyl-L-histidine [periplasm]. L-alanyl-L-histidine diffusion extracellular to periplasm, no gene assigned.
- L-alanyl-L-histidine [periplasm] + ATP [cytosol] + H2O [cytosol] -> ADP [cytosol] + L-alanyl-L-histidine [cytosol] + H+ [cytosol] + phosphate [cytosol]. L-alanyl-L-histidine transport via ABC system, periplasmatic, no gene assigned.
- L-alanyl-L-leucine [extracellular space] <-> L-alanyl-L-leucine [periplasm]. L-alanyl-L-leucine diffusion extracellular to periplasm, no gene assigned.
- L-alanyl-L-leucine [periplasm] + ATP [cytosol] + H2O [cytosol] -> ADP [cytosol] + L-alanyl-L-leucine [cytosol] + H+ [cytosol] + phosphate [cytosol]. L-alanyl-L-leucine transport via ABC system, periplasmatic, no gene assigned.
- L-alanyl-L-threonine [extracellular space] <-> L-alanyl-L-threonine [periplasm]. L-alanyl-L-threonine diffusion extracellular to periplasm, no gene assigned.
- L-alanyl-L-threonine [periplasm] + ATP [cytosol] + H2O [cytosol] -> ADP [cytosol] + L-alanyl-L-threonine [cytosol] + H+ [cytosol] + phosphate [cytosol]. L-alanyl-L-threonine transport via ABC system, periplasmatic, no gene assigned.
- D-alanine [extracellular space] <-> D-alanine [periplasm]. D-alanine diffusion extracellular to periplasm, no gene assigned.
- D-alanine [periplasm] + H+ [periplasm] <-> D-alanine [cytosol] + H+ [cytosol]. D-Alanine Transport via Proton Symport, periplasmatic, no gene assigned.
- L-alanine [extracellular space] <-> L-alanine [periplasm]. L-alanine diffusion extracellular to periplasm, no gene assigned.
- L-alanine [periplasm] + H+ [periplasm] <-> L-alanine [cytosol] + H+ [cytosol]. L-Alanine Reversible Transport via Proton Symport, periplasmatic, no gene assigned.
- Allantoin [extracellular space] <-> Allantoin [periplasm]. Allantoin diffusion extracellular to periplasm, no gene assigned.
- Allantoin [periplasm] + H+ [periplasm] <-> Allantoin [cytosol] + H+ [cytosol]. Allatoin transport in via proton symport, periplasmatic, no gene assigned.
- L-arabinose [extracellular space] <-> L-arabinose [periplasm]. L-arabinose diffusion extracellular to periplasm, no gene assigned.
- L-arabinose [periplasm] + ATP [cytosol] + H2O [cytosol] -> ADP [cytosol] + L-arabinose [cytosol] + H+ [cytosol] + phosphate [cytosol]. L-arabinose transport via ABC system, periplasmatic (EC 3.6.3.17), no gene assigned.
- L-arabinose [periplasm] + H+ [periplasm] <-> L-arabinose [cytosol] + H+ [cytosol]. L-arabinose transport via proton symport, periplasmatic, no gene assigned.
- Arbutin [extracellular space] <-> Arbutin [periplasm]. Arbutin diffusion extracellular to periplasm, no gene assigned.
- Arbutin [periplasm] + Phosphoenolpyruvate [cytosol] -> Arbutin 6-phosphate [cytosol] + Pyruvate [cytosol]. arbutin transport via PEP:Pyr PTS, periplasmatic, no gene assigned.
- L-arginine [extracellular space] <-> L-arginine [periplasm]. L-arginine diffusion extracellular to periplasm, no gene assigned.
- L-arginine [periplasm] + ATP [cytosol] + H2O [cytosol] -> ADP [cytosol] + L-arginine [cytosol] + H+ [cytosol] + phosphate [cytosol]. L-arginine transport via ABC system, periplasmatic (EC 3.6.3.21), no gene assigned.
- L-arginine [periplasm] + Ornithine [cytosol] <-> L-arginine [cytosol] + Ornithine [periplasm]. Y+Lat2 Utilized Transport, periplasmatic, no gene assigned.
- ATP [cytosol] + H2O [cytosol] + Ornithine [periplasm] -> ADP [cytosol] + H+ [cytosol] + Ornithine [cytosol] + phosphate [cytosol]. ornithine transport via ABC system, periplasmatic (EC 3.6.3.21), no gene assigned.
- Ornithine [extracellular space] <-> Ornithine [periplasm]. Ornithine diffusion extracellular to periplasm, no gene assigned.
- arsenite [extracellular space] <-> arsenite [periplasm]. arsenite diffusion extracellular to periplasm, no gene assigned.
- arsenite [periplasm] <-> arsenite [cytosol]. arsenite transport via diffusion, periplasmatic, no gene assigned.
- arsenate [extracellular space] <-> arsenate [periplasm]. arsenate diffusion extracellular to periplasm, no gene assigned.
- arsenate [periplasm] <-> arsenate [cytosol]. Arsenate transport via permease, periplasmatic, no gene assigned.
- L-aspartate [extracellular space] <-> L-aspartate [periplasm]. L-aspartate diffusion extracellular to periplasm, no gene assigned.
- L-aspartate [periplasm] + ATP [cytosol] + H2O [cytosol] -> ADP [cytosol] + L-aspartate [cytosol] + H+ [cytosol] + phosphate [cytosol]. L-aspartate transport via ABC system, periplasmatic (EC 3.6.3.21), no gene assigned.
- L-aspartate [periplasm] + 2 H+ [periplasm] -> L-aspartate [cytosol] + 2 H+ [cytosol]. Aspartate transport via proton symport (2 H) irreversible, periplasmatic, no gene assigned.
- L-aspartate [periplasm] + 3 H+ [periplasm] -> L-aspartate [cytosol] + 3 H+ [cytosol]. L-asparate transport via proton symport (3 H), periplasmatic, no gene assigned.
- L-aspartate [periplasm] + H+ [periplasm] -> L-aspartate [cytosol] + H+ [cytosol]. L-aspartate transport in via proton symport, periplasmatic, no gene assigned.
- (R)-3-hydroxybutyrate [extracellular space] <-> (R)-3-hydroxybutyrate [periplasm]. (R)-3-hydroxybutyrate diffusion extracellular to periplasm, no gene assigned.
- (R)-3-hydroxybutyrate [periplasm] <-> (R)-3-hydroxybutyrate [cytosol]. Transport of (R)-3-hydroxybutanoate [extraorganism-cytosol](passive), periplasmatic, no gene assigned.
- R R 2 3 Butanediol [extracellular space] <-> R R 2 3 Butanediol [periplasm]. R 2 3 Butanediol diffusion extracellular to periplasm, no gene assigned.
- R R 2 3 Butanediol [cytosol] <-> R R 2 3 Butanediol [periplasm]. R R butanediol transport inout via diffusion reversible, periplasmatic, no gene assigned.
- butanesulfonate [extracellular space] <-> butanesulfonate [periplasm]. butanesulfonate diffusion extracellular to periplasm, no gene assigned.
- ATP [cytosol] + butanesulfonate [periplasm] + H2O [cytosol] -> ADP [cytosol] + butanesulfonate [cytosol] + H+ [cytosol] + phosphate [cytosol]. butanesulfonate transport via ABC system, periplasmatic, no gene assigned.
- calcium(2+) [extracellular space] <-> calcium(2+) [periplasm]. calcium(2+) diffusion extracellular to periplasm (EC 3.6.3.8), no gene assigned.
- calcium(2+) [periplasm] + H+ [cytosol] -> calcium(2+) [cytosol] + H+ [periplasm]. Calcium transport via proton antiport, irreversible, periplasmatic, no gene assigned.
- Cob(I)alamin [extracellular space] <-> Cob(I)alamin [periplasm]. Cob(I)alamin diffusion extracellular to periplasm, no gene assigned.
- ATP [cytosol] + Cob(I)alamin [periplasm] + H2O [cytosol] -> ADP [cytosol] + Cob(I)alamin [cytosol] + H+ [cytosol] + phosphate [cytosol]. Cob(1)alamin transport via ABC system, periplasmatic (EC 3.6.3.33), no gene assigned.
- Cob(II)alamin [extracellular space] <-> Cob(II)alamin [periplasm]. Cob(II)alamin diffusion extracellular to periplasm, no gene assigned.
- ATP [cytosol] + Cob(II)alamin [periplasm] + H2O [cytosol] -> ADP [cytosol] + Cob(II)alamin [cytosol] + H+ [cytosol] + phosphate [cytosol]. Cob(II)alamin transport via ABC system, periplasmatic, no gene assigned.
- ATP [cytosol] + Cadmium [cytosol] + H2O [cytosol] -> ADP [cytosol] + Cadmium [periplasm] + H+ [cytosol] + phosphate [cytosol]. cadmium transport out via ABC system, periplasmatic, no gene assigned.
- Cadmium [extracellular space] <-> Cadmium [periplasm]. Cadmium diffusion extracellular to periplasm, no gene assigned.
- cellobiose [extracellular space] <-> cellobiose [periplasm]. cellobiose diffusion extracellular to periplasm, no gene assigned.
- cellobiose [periplasm] + Phosphoenolpyruvate [cytosol] -> 6-Phospho-beta-D-glucosyl-(1,4)-D-glucose [cytosol] + Pyruvate [cytosol]. cellobiose transport via PEPPyr PTS, periplasmatic, no gene assigned.
- L-cysteinylglycine [extracellular space] <-> L-cysteinylglycine [periplasm]. L-cysteinylglycine diffusion extracellular to periplasm, no gene assigned.
- ATP [cytosol] + L-cysteinylglycine [periplasm] + H2O [cytosol] -> ADP [cytosol] + L-cysteinylglycine [cytosol] + H+ [cytosol] + phosphate [cytosol]. L-cysteinylglycine transport via ABC system, periplasmatic, no gene assigned.
- Citrate [extracellular space] <-> Citrate [periplasm]. Citrate diffusion extracellular to periplasm, no gene assigned.
- Citrate [periplasm] + H+ [periplasm] -> Citrate [cytosol] + H+ [cytosol]. citrate transport in via proton symport, periplasmatic, no gene assigned.
- ATP [cytosol] + 2 Citrate [periplasm] + Fe3+ [periplasm] + H2O [cytosol] -> ADP [cytosol] + 2 Citrate [cytosol] + Fe3+ [cytosol] + H+ [cytosol] + phosphate [cytosol]. iron (III) dicitrate transport via ABC system, periplasmatic, no gene assigned.
- Chloride [extracellular space] <-> Chloride [periplasm]. Chloride diffusion extracellular to periplasm, no gene assigned.
- Chloride [periplasm] <-> Chloride [cytosol]. Major Facilitator(MFS) TCDB:2.A.1.14.6, periplasmatic, no gene assigned.
- CO2 [extracellular space] <-> CO2 [periplasm]. carbon dioxide diffusion extracellular to periplasm, no gene assigned.
- CO2 [periplasm] <-> CO2 [cytosol]. CO2 Transporter via Diffusion, periplasmatic, no gene assigned.
- Co2+ [extracellular space] <-> Co2+ [periplasm]. Co2+ diffusion extracellular to periplasm, no gene assigned.
- Co2+ [cytosol] <-> Co2+ [periplasm]. cobalt transport in/out via permease (no H+), periplasmatic, no gene assigned.
- cytosine [extracellular space] <-> cytosine [periplasm]. cytosine diffusion extracellular to periplasm, no gene assigned.
- cytosine [periplasm] + H+ [periplasm] -> cytosine [cytosol] + H+ [cytosol]. cytosine transport in via proton symport, periplasmatic, no gene assigned.
- Cu2+ [extracellular space] <-> Cu2+ [periplasm]. Cu2+ diffusion extracellular to periplasm, no gene assigned.
- ATP [cytosol] + Cu2+ [periplasm] + H2O [cytosol] -> ADP [cytosol] + Cu2+ [cytosol] + H+ [cytosol] + phosphate [cytosol]. Copper transport via ABC system, periplasmatic, no gene assigned.
- ATP [cytosol] + Cu2+ [cytosol] + H2O [cytosol] -> ADP [cytosol] + Cu2+ [periplasm] + H+ [cytosol] + phosphate [cytosol]. Copper export via ATPase, periplasmatic, no gene assigned.
- Cyanate [extracellular space] <-> Cyanate [periplasm]. Cyanate diffusion extracellular to periplasm, no gene assigned.
- Cyanate [periplasm] + H+ [periplasm] -> Cyanate [cytosol] + H+ [cytosol]. Cyanate transport via proton symport, periplasmatic, no gene assigned.
- Cytidine [extracellular space] <-> Cytidine [periplasm]. Cytidine diffusion extracellular to periplasm, no gene assigned.
- Cytidine [periplasm] + H+ [periplasm] <-> Cytidine [cytosol] + H+ [cytosol]. Cytidine Transport in via Proton Symport, Reversible, periplasmatic, no gene assigned.
- Diacetyl [cytosol] + H+ [periplasm] -> Diacetyl [periplasm] + H+ [cytosol]. diacetyl transport out via proton antiport, periplasmatic, no gene assigned.
- Diacetyl [extracellular space] <-> Diacetyl [periplasm]. Diacetyl diffusion extracellular to periplasm, no gene assigned.
- 2-deoxyadenosine [extracellular space] <-> 2-deoxyadenosine [periplasm]. 2-deoxyadenosine diffusion extracellular to periplasm, no gene assigned.
- 2-deoxyadenosine [periplasm] + H+ [periplasm] <-> 2-deoxyadenosine [cytosol] + H+ [cytosol]. deoxyadenosine transport in via proton symport reversible, periplasmatic, no gene assigned.
- Deoxycytidine [extracellular space] <-> Deoxycytidine [periplasm]. Deoxycytidine diffusion extracellular to periplasm, no gene assigned.
- Deoxycytidine [periplasm] + H+ [periplasm] <-> Deoxycytidine [cytosol] + H+ [cytosol]. deoxycytidine transport in via proton symport reversible, periplasmatic, no gene assigned.
- Dextrin [extracellular space] <-> Dextrin [periplasm]. Dextrin diffusion extracellular to periplasm, no gene assigned.
- ATP [cytosol] + Dextrin [periplasm] + H2O [cytosol] -> ADP [cytosol] + Dextrin [cytosol] + H+ [cytosol] + phosphate [cytosol]. Dextrin uptake via ABC transporter, periplasmatic, no gene assigned.
- Deoxyguanosine [extracellular space] <-> Deoxyguanosine [periplasm]. Deoxyguanosine diffusion extracellular to periplasm, no gene assigned.
- Deoxyguanosine [periplasm] + H+ [periplasm] -> Deoxyguanosine [cytosol] + H+ [cytosol]. deoxyguanosine transport in via proton symport, periplasmatic, no gene assigned.
- Deoxyinosine [extracellular space] <-> Deoxyinosine [periplasm]. Deoxyinosine diffusion extracellular to periplasm, no gene assigned.
- Deoxyinosine [periplasm] + H+ [periplasm] -> Deoxyinosine [cytosol] + H+ [cytosol]. deoxyinosine transport in via proton symport, periplasmatic, no gene assigned.
- 2-deoxy-D-ribose [extracellular space] <-> 2-deoxy-D-ribose [periplasm]. 2-deoxy-D-ribose diffusion extracellular to periplasm, no gene assigned.
- ATP [cytosol] + 2-deoxy-D-ribose [periplasm] + H2O [cytosol] -> ADP [cytosol] + 2-deoxy-D-ribose [cytosol] + H+ [cytosol] + phosphate [cytosol]. Deoxyribose transport via ABC system, periplasmatic, no gene assigned.
- Deoxyuridine [extracellular space] <-> Deoxyuridine [periplasm]. Deoxyuridine diffusion extracellular to periplasm, no gene assigned.
- Deoxyuridine [periplasm] + H+ [periplasm] -> Deoxyuridine [cytosol] + H+ [cytosol]. deoxyuridine transport in via proton symport, periplasmatic, no gene assigned.
- Ethanolamine [extracellular space] <-> Ethanolamine [periplasm]. etha[c] diffusion extracellular to periplasm, no gene assigned.
- Ethanolamine [periplasm] + H+ [periplasm] -> Ethanolamine [cytosol] + H+ [cytosol]. Ethanolamine transport in via proton symport, periplasmatic, no gene assigned.
- ethanesulfonate [extracellular space] <-> ethanesulfonate [periplasm]. ethanesulfonate diffusion extracellular to periplasm, no gene assigned.
- ATP [cytosol] + ethanesulfonate [periplasm] + H2O [cytosol] -> ADP [cytosol] + ethanesulfonate [cytosol] + H+ [cytosol] + phosphate [cytosol]. ethanesulfonate transport via ABC system, periplasmatic, no gene assigned.
- Ethanol [extracellular space] <-> Ethanol [periplasm]. ethanol diffusion extracellular to periplasm, no gene assigned.
- Ethanol [periplasm] + H+ [periplasm] <-> Ethanol [cytosol] + H+ [cytosol]. ethanol reversible transport via proton symport, periplasmatic, no gene assigned.
- Fe2+ [extracellular space] <-> Fe2+ [periplasm]. Fe2+ diffusion extracellular to periplasm, no gene assigned.
- ATP [cytosol] + Fe2+ [periplasm] + H2O [cytosol] -> ADP [cytosol] + Fe2+ [cytosol] + H+ [cytosol] + phosphate [cytosol]. iron (II) transport via ABC system, periplasmatic, no gene assigned.
- Fe3+ [extracellular space] <-> Fe3+ [periplasm]. Fe3+ diffusion extracellular to periplasm, no gene assigned.
- ATP [cytosol] + Fe3+ [periplasm] + H2O [cytosol] -> ADP [cytosol] + Fe3+ [cytosol] + H+ [cytosol] + phosphate [cytosol]. iron (III) transport via ABC system, periplasmatic (EC 3.6.3.30), no gene assigned.
- Fe3+ [periplasm] -> Fe3+ [cytosol]. iron III transport, periplasmatic, no gene assigned.
- Ferrichrome [extracellular space] <-> Ferrichrome [periplasm]. Ferrichrome diffusion extracellular to periplasm, no gene assigned.
- ATP [cytosol] + Ferrichrome [periplasm] + H2O [cytosol] -> ADP [cytosol] + Ferrichrome [cytosol] + H+ [cytosol] + phosphate [cytosol]. Ferrichrome transport via ABC module, periplasmatic (EC 3.6.3.34), no gene assigned.
- Formate [extracellular space] <-> Formate [periplasm]. Formate diffusion extracellular to periplasm, no gene assigned.
- Formate [periplasm] + H+ [periplasm] <-> Formate [cytosol] + H+ [cytosol]. formate transport in via proton symport, periplasmatic, no gene assigned.
- D-Fructose [extracellular space] <-> D-Fructose [periplasm]. D-Fructose diffusion extracellular to periplasm, no gene assigned.
- D-Fructose [periplasm] + Phosphoenolpyruvate [cytosol] -> D-Fructose 1-phosphate [cytosol] + Pyruvate [cytosol]. D-fructose transport via PEP:Pyr PTS, periplasmatic, no gene assigned.
- L-Fucose 1-phosphate [extracellular space] <-> L-Fucose 1-phosphate [periplasm]. L-Fucose 1-phosphate diffusion extracellular to periplasm, no gene assigned.
- L-Fucose 1-phosphate [periplasm] + 2 phosphate [cytosol] <-> L-Fucose 1-phosphate [cytosol] + 2 phosphate [periplasm]. Fucose 1-phosphate transport via phosphate antiport, periplasmatic, no gene assigned.
- L-fucose [extracellular space] <-> L-fucose [periplasm]. L-fucose diffusion extracellular to periplasm, no gene assigned.
- 2 L-fucose [periplasm] + H+ [periplasm] <-> 2 L-fucose [cytosol] + H+ [cytosol]. L-fucose transport via proton symport (2 per proton), periplasmatic, no gene assigned.
- Fumarate [extracellular space] <-> Fumarate [periplasm]. Fumarate diffusion extracellular to periplasm, no gene assigned.
- Fumarate [periplasm] + 2 H+ [periplasm] -> Fumarate [cytosol] + 2 H+ [cytosol]. Fumarate transport via proton symport (2 H), periplasmatic, no gene assigned.
- Fumarate [cytosol] <-> Fumarate [periplasm]. Fumarate transport via diffusion, periplasmatic, no gene assigned.
- D-Glucose 6-phosphate [extracellular space] <-> D-Glucose 6-phosphate [periplasm]. D-Glucose 6-phosphate diffusion extracellular to periplasm, no gene assigned.
- D-Glucose 6-phosphate [periplasm] + 2 phosphate [cytosol] -> D-Glucose 6-phosphate [cytosol] + 2 phosphate [periplasm]. Glucose-6-phosphate transport via phosphate antiport, periplasmatic, no gene assigned.
- D-Galactonate [extracellular space] <-> D-Galactonate [periplasm]. D-Galactonate diffusion extracellular to periplasm, no gene assigned.
- D-Galactonate [periplasm] + H+ [periplasm] <-> D-Galactonate [cytosol] + H+ [cytosol]. D-galactonate transport via proton symport, reversible, periplasmatic, no gene assigned.
- D-Galactarate [extracellular space] <-> D-Galactarate [periplasm]. D-Galactarate diffusion extracellular to periplasm, no gene assigned.
- D-Galactarate [periplasm] + H+ [periplasm] <-> D-Galactarate [cytosol] + H+ [cytosol]. galactarate transport in via proton symport, periplasmatic, no gene assigned.
- galactitol [extracellular space] <-> galactitol [periplasm]. galactitol diffusion extracellular to periplasm, no gene assigned.
- galactitol [periplasm] + Phosphoenolpyruvate [cytosol] -> Galactitol 1-phosphate [cytosol] + Pyruvate [cytosol]. Galactitol transport via PEP:Pyr PTS, periplasmatic, no gene assigned.
- D-Galacturonate [cytosol] + H+ [cytosol] <-> D-Galacturonate [periplasm] + H+ [periplasm]. galacturonate transport in via proton symport, periplasmatic, no gene assigned.
- D-Galacturonate [extracellular space] <-> D-Galacturonate [periplasm]. D-Galacturonate diffusion extracellular to periplasm, no gene assigned.
- D-Galactose [extracellular space] <-> D-Galactose [periplasm]. D-Galactose diffusion extracellular to periplasm, no gene assigned.
- ATP [cytosol] + D-Galactose [periplasm] + H2O [cytosol] -> ADP [cytosol] + D-Galactose [cytosol] + H+ [cytosol] + phosphate [cytosol]. D-galactose transport via ABC system, periplasmatic (EC 3.6.3.17), no gene assigned.
- D-Galactose [periplasm] + 2 H+ [periplasm] <-> D-Galactose [cytosol] + 2 H+ [cytosol]. D-Galactose Transport via Proton Symport, periplasmatic, no gene assigned.
- D-Glucosamine [extracellular space] <-> D-Glucosamine [periplasm]. D-Glucosamine diffusion extracellular to periplasm, no gene assigned.
- D-Glucosamine [periplasm] + Phosphoenolpyruvate [cytosol] -> D-Glucosamine 6-phosphate [cytosol] + Pyruvate [cytosol]. D-glucosamine transport via PEP:Pyr PTS, periplasmatic, no gene assigned.
- glycolaldehyde [extracellular space] <-> glycolaldehyde [periplasm]. glycolaldehyde diffusion extracellular to periplasm, no gene assigned.
- glycolaldehyde [periplasm] <-> glycolaldehyde [cytosol]. Glycoaldehydye reversible transport, periplasmatic, no gene assigned.
- D-gluconate [extracellular space] <-> D-gluconate [periplasm]. D-gluconate diffusion extracellular to periplasm, no gene assigned.
- D-gluconate [periplasm] + H+ [periplasm] <-> D-gluconate [cytosol] + H+ [cytosol]. D-gluconate transport via proton symport, reversible, periplasmatic, no gene assigned.
- D-glucarate(2-) [extracellular space] <-> D-glucarate(2-) [periplasm]. D-glucarate(2-) diffusion extracellular to periplasm, no gene assigned.
- D-glucarate(2-) [periplasm] + H+ [periplasm] <-> D-glucarate(2-) [cytosol] + H+ [cytosol]. glucarate transport in via proton symport, periplasmatic, no gene assigned.
- D-glucuronate [extracellular space] <-> D-glucuronate [periplasm]. D-glucuronate diffusion extracellular to periplasm, no gene assigned.
- D-glucuronate [periplasm] + H+ [periplasm] <-> D-glucuronate [cytosol] + H+ [cytosol]. glucuronate transport in via proton symport, periplasmatic, no gene assigned.
- D-glucose [extracellular space] <-> D-glucose [periplasm]. D-glucose diffusion extracellular to periplasm, no gene assigned.
- ATP [cytosol] + D-glucose [periplasm] + H2O [cytosol] -> ADP [cytosol] + D-glucose [cytosol] + H+ [cytosol] + phosphate [cytosol]. D-glucose transport via ABC system, periplasmatic (EC 3.6.3.17), no gene assigned.
- D-glucose [periplasm] + Phosphoenolpyruvate [cytosol] -> D-Glucose 6-phosphate [cytosol] + Pyruvate [cytosol]. D-glucose transport via PEP:Pyr PTS, periplasmatic, no gene assigned.
- D-glucose [periplasm] + H+ [periplasm] -> D-glucose [cytosol] + H+ [cytosol]. D-glucose transport in via proton symport, periplasmatic, no gene assigned.
- L-glutamine [extracellular space] <-> L-glutamine [periplasm]. L-glutamine diffusion extracellular to periplasm, no gene assigned.
- ATP [cytosol] + L-glutamine [periplasm] + H2O [cytosol] -> ADP [cytosol] + L-glutamine [cytosol] + H+ [cytosol] + phosphate [cytosol]. L-glutamine transport via ABC system, periplasmatic (EC 3.6.3.21), no gene assigned.
- L-glutamate [extracellular space] <-> L-glutamate [periplasm]. L-glutamate diffusion extracellular to periplasm, no gene assigned.
- ATP [cytosol] + L-glutamate [periplasm] + H2O [cytosol] -> ADP [cytosol] + L-glutamate [cytosol] + H+ [cytosol] + phosphate [cytosol]. L-glutamate transport via ABC system, periplasmatic (EC 3.6.3.21), no gene assigned.
- L-glutamate [periplasm] + H+ [periplasm] <-> L-glutamate [cytosol] + H+ [cytosol]. L-glutamate transport via proton symport, reversible, periplasmatic, no gene assigned.
- L-glutamate [periplasm] + Sodium [periplasm] -> L-glutamate [cytosol] + Sodium [cytosol]. Major Facilitator (Mfs) Tcdb:2.A.18.6.3, periplasmatic, no gene assigned.
- Glycyl-L-asparagine [extracellular space] <-> Glycyl-L-asparagine [periplasm]. Glycyl-L-asparagine diffusion extracellular to periplasm, no gene assigned.
- ATP [cytosol] + Glycyl-L-asparagine [periplasm] + H2O [cytosol] -> ADP [cytosol] + Glycyl-L-asparagine [cytosol] + H+ [cytosol] + phosphate [cytosol]. Glycyl-L-asparagine transport via ABC system, periplasmatic, no gene assigned.
- Glycyl-L-aspartate [extracellular space] <-> Glycyl-L-aspartate [periplasm]. Glycyl-L-aspartate diffusion extracellular to periplasm, no gene assigned.
- ATP [cytosol] + Glycyl-L-aspartate [periplasm] + H2O [cytosol] -> ADP [cytosol] + Glycyl-L-aspartate [cytosol] + H+ [cytosol] + phosphate [cytosol]. Glycyl-L-aspartate transport via ABC system, periplasmatic, no gene assigned.
- glycine betaine [extracellular space] <-> glycine betaine [periplasm]. glycine betaine diffusion extracellular to periplasm, no gene assigned.
- ATP [cytosol] + glycine betaine [periplasm] + H2O [cytosol] -> ADP [cytosol] + glycine betaine [cytosol] + H+ [cytosol] + phosphate [cytosol]. Glycine betaine transport via ABC system, periplasmatic, no gene assigned.
- Glycerol 3-phosphate [extracellular space] <-> Glycerol 3-phosphate [periplasm]. Glycerol 3-phosphate diffusion extracellular to periplasm, no gene assigned.
- ATP [cytosol] + Glycerol 3-phosphate [periplasm] + H2O [cytosol] -> ADP [cytosol] + Glycerol 3-phosphate [cytosol] + H+ [cytosol] + phosphate [cytosol]. sn-Glycerol 3-phosphate transport via ABC system, periplasmatic (EC 3.6.3.20), no gene assigned.
- Glycerol 3-phosphate [periplasm] + H+ [periplasm] -> Glycerol 3-phosphate [cytosol] + H+ [cytosol]. glycerol-3-phosphate transport in via proton symport irreversible, periplasmatic, no gene assigned.
- Gly-Cys [extracellular space] <-> Gly-Cys [periplasm]. Gly-Cys diffusion extracellular to periplasm, no gene assigned.
- ATP [cytosol] + Gly-Cys [periplasm] + H2O [cytosol] -> ADP [cytosol] + Gly-Cys [cytosol] + H+ [cytosol] + phosphate [cytosol]. Gly-Cys ABC transporter, periplasmatic, no gene assigned.
- Glycerol [extracellular space] <-> Glycerol [periplasm]. Glycerol diffusion extracellular to periplasm, no gene assigned.
- Glycerol [cytosol] <-> Glycerol [periplasm]. Glycerol Transport via Channel, periplasmatic, no gene assigned.
- Glycyl-L-glutamine [extracellular space] <-> Glycyl-L-glutamine [periplasm]. Glycyl-L-glutamine diffusion extracellular to periplasm, no gene assigned.
- ATP [cytosol] + Glycyl-L-glutamine [periplasm] + H2O [cytosol] -> ADP [cytosol] + Glycyl-L-glutamine [cytosol] + H+ [cytosol] + phosphate [cytosol]. Glycyl-L-glutamine transport via ABC system, periplasmatic, no gene assigned.
- Glycyl-L-glutamate [extracellular space] <-> Glycyl-L-glutamate [periplasm]. Glycyl-L-glutamate diffusion extracellular to periplasm, no gene assigned.
- ATP [cytosol] + Glycyl-L-glutamate [periplasm] + H2O [cytosol] -> ADP [cytosol] + Glycyl-L-glutamate [cytosol] + H+ [cytosol] + phosphate [cytosol]. Glycyl-L-glutamate transport via ABC system, periplasmatic, no gene assigned.
- Glycylleucine [extracellular space] <-> Glycylleucine [periplasm]. Glycylleucine diffusion extracellular to periplasm, no gene assigned.
- Glycylleucine [periplasm] + H+ [periplasm] -> Glycylleucine [cytosol] + H+ [cytosol]. Transport of Glycylleucine by the Apical Pept1 Amino Acid Transporters, periplasmatic, no gene assigned.
- Glycyl-L-methionine [extracellular space] <-> Glycyl-L-methionine [periplasm]. Glycyl-L-methionine diffusion extracellular to periplasm, no gene assigned.